Paraburkholderia_fungorum_MAG_01__testmultiplegenomes_RAST_fbamodel_SEED_model (TheMEMOLab/SalmonMicrobialGenomeAtlas_SMGA), a genome-scale metabolic model of Paraburkholderia fungorum: subsystems with one or two reactions
The model file names no subsystems; reactions are grouped by the subsystem or pathway that their identifiers have in BiGG, VMH, KEGG or MetaCyc, so a group may be only a fragment of its pathway.

glycerol-3-phosphate to cytochrome bo oxidase electron transfer
- Glycerol-3-phosphate + Ubiquinone-8 -> Glycerone-phosphate + Ubiquinol-8 in the cytosol_0. sn glycerol 3 phosphate ubiquinone 8 oxidoreductase (EC 1.1.5.3, 1.1.99.5), encoded by Paraburkholderia_fungorum_MAG_01__testmultiplegenomes.RAST.CDS.2127.
- Glycerol-3-phosphate + 2-Demethylmenaquinone 8 -> Glycerone-phosphate + 2-Demethylmenaquinol 8 in the cytosol_0. anaerobic glycerol 3 phosphate dehydrogenase (EC 1.1.5.3, 1.1.99.5), encoded by Paraburkholderia_fungorum_MAG_01__testmultiplegenomes.RAST.CDS.2127.

(aminomethyl)phosphonate degradation
- H2O + PPi -> 2 Phosphate + H+ in the cytosol_0. diphosphate phosphohydrolase (EC 3.6.1.1), encoded by Paraburkholderia_fungorum_MAG_01__testmultiplegenomes.RAST.CDS.781.

glycerol degradation I
- Glycerol [cytosol_0] <-> Glycerol [extracellular_0]. glycerol transport in/out via diffusion reversible, encoded by Paraburkholderia_fungorum_MAG_01__testmultiplegenomes.RAST.CDS.2124.

Carbon fixation in photosynthetic organisms
- Sedoheptulose 1,7-bisphosphate <-> Glycerone-phosphate + D-Erythrose4-phosphate in the cytosol_0. Sedoheptulose 1,7-bisphosphate D-glyceraldehyde-3-phosphate-lyase (EC 4.1.2.-, 4.1.2.13), encoded by Paraburkholderia_fungorum_MAG_01__testmultiplegenomes.RAST.CDS.2180.
- D-fructose-6-phosphate + Glyceraldehyde3-phosphate <-> D-Xylulose5-phosphate + D-Erythrose4-phosphate in the cytosol_0. D Fructose 6 phosphate D glyceraldehyde 3 phosphate glycolaldehyde transferase (EC 2.2.1.1), encoded by Paraburkholderia_fungorum_MAG_01__testmultiplegenomes.RAST.CDS.2051.

superoxide radicals degradation
- O2 + H2O2 -> 2 H+ + 2 O2- in the cytosol_0. Superoxide:superoxide oxidoreductase (EC 1.15.1.1), encoded by Paraburkholderia_fungorum_MAG_01__testmultiplegenomes.RAST.CDS.723 or Paraburkholderia_fungorum_MAG_01__testmultiplegenomes.RAST.CDS.611.

Nitrogen metabolism
- H+ + H2CO3 <-> H2O + CO2 in the cytosol_0. carbonate hydro lyase carbon dioxide forming (EC 4.2.1.1), encoded by Paraburkholderia_fungorum_MAG_01__testmultiplegenomes.RAST.CDS.2449 or Paraburkholderia_fungorum_MAG_01__testmultiplegenomes.RAST.CDS.637.
- 2 H+ + Carbamate -> CO2 + NH3 in the cytosol_0. carbamate hydro-lyase (EC 3.5.1.110, 4.2.1.104), encoded by unknown gene.

ATP biosynthesis
- ADP [cytosol_0] + Phosphate [cytosol_0] + 4 H+ [extracellular_0] <-> H2O [cytosol_0] + ATP [cytosol_0] + 3 H+ [cytosol_0]. F1 ATPase (EC 3.6.3.14, 7.1.2.2), encoded by Paraburkholderia_fungorum_MAG_01__testmultiplegenomes.RAST.CDS.1331 or Paraburkholderia_fungorum_MAG_01__testmultiplegenomes.RAST.CDS.1330 or (Paraburkholderia_fungorum_MAG_01__testmultiplegenomes.RAST.CDS.1332 and Paraburkholderia_fungorum_MAG_01__testmultiplegenomes.RAST.CDS.1335 and Paraburkholderia_fungorum_MAG_01__testmultiplegenomes.RAST.CDS.1328 and Paraburkholderia_fungorum_MAG_01__testmultiplegenomes.RAST.CDS.1334 and Paraburkholderia_fungorum_MAG_01__testmultiplegenomes.RAST.CDS.1333 and Paraburkholderia_fungorum_MAG_01__testmultiplegenomes.RAST.CDS.1336) or Paraburkholderia_fungorum_MAG_01__testmultiplegenomes.RAST.CDS.1329.

aerobic respiration I (cytochrome c)
- NADH + H+ + Ubiquinone-8 -> NAD + Ubiquinol-8 in the cytosol_0. dihydronicotinamide adenine dinucleotide coenzyme Q reductase (EC 1.6.5.2, 1.6.5.3, 1.6.5.9), encoded by Paraburkholderia_fungorum_MAG_01__testmultiplegenomes.RAST.CDS.1883.
- Succinate + Ubiquinone-8 -> Fumarate + Ubiquinol-8 in the cytosol_0. fumarate reductase complex ie FRD involved in anaerobic respiration repressed in aerobic respiration (EC 1.3.5.1, 1.3.99.1), encoded by (Paraburkholderia_fungorum_MAG_01__testmultiplegenomes.RAST.CDS.1954 and Paraburkholderia_fungorum_MAG_01__testmultiplegenomes.RAST.CDS.1953) or Paraburkholderia_fungorum_MAG_01__testmultiplegenomes.RAST.CDS.1951 or Paraburkholderia_fungorum_MAG_01__testmultiplegenomes.RAST.CDS.1952.

Carbon fixation pathways in prokaryotes
- FAD + Succinate + H+ -> Fumarate + FADH2 in the cytosol_0. Succinate:(acceptor) oxidoreductase (EC 1.3.99.1), encoded by Paraburkholderia_fungorum_MAG_01__testmultiplegenomes.RAST.CDS.1953 or Paraburkholderia_fungorum_MAG_01__testmultiplegenomes.RAST.CDS.1954.

pentose phosphate pathway (oxidative branch) I
- NADP + D-glucose-6-phosphate -> NADPH + H+ + 6-phospho-D-glucono-1-5-lactone in the cytosol_0. D glucose 6 phosphate NADP plus 1 oxidoreductase (EC 1.1.1.363, 1.1.1.49), encoded by Paraburkholderia_fungorum_MAG_01__testmultiplegenomes.RAST.CDS.730 or Paraburkholderia_fungorum_MAG_01__testmultiplegenomes.RAST.CDS.1589.

methanogenesis from H2 and CO2
- H2O + Formyl-methanofurans + 2 Oxidizedferredoxin <-> CO2 + H+ + Methanofurans + 2 Reducedferredoxin in the cytosol_0. rxn46184_c0 (EC 1.2.7.12), encoded by Paraburkholderia_fungorum_MAG_01__testmultiplegenomes.RAST.CDS.431.

superpathway of cytosolic glycolysis (plants), pyruvate dehydrogenase and TCA cycle
- 2-Oxoglutarate + CoA + NAD -> NADH + CO2 + Succinyl-CoA in the cytosol_0. 2 Oxoglutarate dehydrogenase complex (EC 1.2.1.M9, 1.2.4.2, 1.8.1.4), encoded by unknown gene.

Lysine degradation
- L-Lysine + H+ -> CO2 + Cadaverine in the cytosol_0. L lysine carboxy lyase cadaverine forming (EC 4.1.1.18), encoded by Paraburkholderia_fungorum_MAG_01__testmultiplegenomes.RAST.CDS.725.
- 2-Oxo-6-aminocaproate -> H2O + H+ + delta1-Piperideine-2-carboxylate in the cytosol_0. 6-Amino-2-oxohexanoate cyclation, encoded by unknown gene.

superpathway of (Kdo)2-lipid A biosynthesis
- D-Arabinose5-phosphate <-> D-Ribulose5-phosphate in the cytosol_0. D arabinose 5 phosphate aldose ketose isomerase (EC 5.3.1.13), encoded by Paraburkholderia_fungorum_MAG_01__testmultiplegenomes.RAST.CDS.2312.

Lipid A-core biosynthesis (E. coli K-12)
- 3 H+ + kdo2-lipid a + ADP-L-glycero-D-manno-heptose <-> ADP + heptosyl-kdo2-lipidA in the cytosol_0. heptosyltransferase I (LPS core synthesis) (EC 2.4.-.-), encoded by Paraburkholderia_fungorum_MAG_01__testmultiplegenomes.RAST.CDS.764.
- ADP-L-glycero-D-manno-heptose + heptosyl-kdo2-lipidA <-> ADP + heptosyl-heptosyl-kdo2-lipidA in the cytosol_0. heptosyltransferase II (LPS core synthesis) (EC 2.-.-.-), encoded by Paraburkholderia_fungorum_MAG_01__testmultiplegenomes.RAST.CDS.2172.

spermine and spermidine degradation I
- Acetyl-CoA + Spermidine -> CoA + H+ + N1-Acetylspermidine in the cytosol_0. Spermidine acetyltransferase (EC 2.3.1.57), encoded by Paraburkholderia_fungorum_MAG_01__testmultiplegenomes.RAST.CDS.1022.

Aminobenzoate degradation
- NADH + O2 + H+ + Vanillate -> H2O + NAD + Formaldehyde + Protocatechuate in the cytosol_0. vanillate:oxygen oxidoreductase (demethylating) (EC 1.14.13.82), encoded by Paraburkholderia_fungorum_MAG_01__testmultiplegenomes.RAST.CDS.2200.

Cyanoamino acid metabolism
- L-Glutamate + L-3-Cyanoalanine <-> H2O + gamma-Glutamyl-beta-cyanoalanine in the cytosol_0. (5-Glutamyl)-peptide:amino-acid 5-glutamyltransferase (EC 2.3.2.2), encoded by Paraburkholderia_fungorum_MAG_01__testmultiplegenomes.RAST.CDS.2133 or Paraburkholderia_fungorum_MAG_01__testmultiplegenomes.RAST.CDS.402.

L-lysine biosynthesis I
- Pyruvate + L-Aspartate4-semialdehyde -> 2 H2O + H+ + Dihydrodipicolinate in the cytosol_0. L Aspartate 4 semialdehyde hydro lyase adding pyruvate and cyclizing (EC 4.2.1.52), encoded by Paraburkholderia_fungorum_MAG_01__testmultiplegenomes.RAST.CDS.1232.

D-Alanine metabolism
- 2-Oxoglutarate + D-Alanine <-> Pyruvate + D-Glutamate in the cytosol_0. D-Alanine:2-oxoglutarate aminotransferase (EC 2.6.1.21), encoded by Paraburkholderia_fungorum_MAG_01__testmultiplegenomes.RAST.CDS.2412.

Benzoate degradation
- 5 H+ + Succinyl-CoA + 3-Oxoadipate <-> Succinate + 3-Oxoadipyl-CoA in the cytosol_0. Succinyl-CoA:3-oxoadipate CoA-transferase (EC 2.8.3.6), encoded by Paraburkholderia_fungorum_MAG_01__testmultiplegenomes.RAST.CDS.149 or Paraburkholderia_fungorum_MAG_01__testmultiplegenomes.RAST.CDS.150.
- O2 + Protocatechuate -> 2 H+ + 3-Carboxy-cis,cis-muconate in the cytosol_0. Protocatechuate:oxygen 3,4-oxidoreductase (decyclizing) (EC 1.13.11.3), encoded by Paraburkholderia_fungorum_MAG_01__testmultiplegenomes.RAST.CDS.1859 or Paraburkholderia_fungorum_MAG_01__testmultiplegenomes.RAST.CDS.1858.

glycerol degradation V
- Phosphoenolpyruvate + Glycerone <-> Pyruvate + Glycerone-phosphate in the cytosol_0. Phosphoenolpyruvate:glycerone phosphotransferase (EC 2.7.1.121), encoded by Paraburkholderia_fungorum_MAG_01__testmultiplegenomes.RAST.CDS.2381 or Paraburkholderia_fungorum_MAG_01__testmultiplegenomes.RAST.CDS.2348.

Geraniol degradation
- 3-Hydroxy-3-(4-methylpent-3-en-1-yl)glutaryl-CoA <-> Acetate + 7-Methyl-3-oxo-6-octenoyl-CoA in the cytosol_0. 3 hydroxy 3 4 methylpent 3 en 1 ylglutaryl CoA acetate lyase 7 methyl 3 oxooct 6 enoyl CoA forming (EC 4.1.3.26, 4.1.3.4), encoded by Paraburkholderia_fungorum_MAG_01__testmultiplegenomes.RAST.CDS.11.

Tyrosine metabolism
- H+ + Fumarate + Acetoacetate <-> H2O + Fumarylacetoacetate in the cytosol_0. 4 fumarylacetoacetate fumarylhydrolase (EC 3.7.1.2), encoded by Paraburkholderia_fungorum_MAG_01__testmultiplegenomes.RAST.CDS.2337 or Paraburkholderia_fungorum_MAG_01__testmultiplegenomes.RAST.CDS.340 or Paraburkholderia_fungorum_MAG_01__testmultiplegenomes.RAST.CDS.2430.

adenosylcobalamin biosynthesis II (aerobic)
- S-Adenosyl-L-methionine + UroporphyrinogenIII <-> S-Adenosyl-homocysteine + H+ + Precorrin 1 in the cytosol_0. S-adenosyl-L-methionine:uroporphyrinogen-III C-methyltransferase (EC 2.1.1.107), encoded by Paraburkholderia_fungorum_MAG_01__testmultiplegenomes.RAST.CDS.351.
- S-Adenosyl-L-methionine + Precorrin 1 <-> S-Adenosyl-homocysteine + Precorrin 2 in the cytosol_0. S-adenosyl-L-methionine:precorrin-1 C-methyltransferase (EC 2.1.1.107), encoded by Paraburkholderia_fungorum_MAG_01__testmultiplegenomes.RAST.CDS.351.

Butanoate metabolism
- ATP + CoA + Acetoacetate -> PPi + AMP + H+ + Acetoacetyl-CoA in the cytosol_0. Acetoacetate:CoA ligase (AMP-forming) (EC 6.2.1.16), encoded by Paraburkholderia_fungorum_MAG_01__testmultiplegenomes.RAST.CDS.1070 or Paraburkholderia_fungorum_MAG_01__testmultiplegenomes.RAST.CDS.593 or Paraburkholderia_fungorum_MAG_01__testmultiplegenomes.RAST.CDS.1544 or Paraburkholderia_fungorum_MAG_01__testmultiplegenomes.RAST.CDS.1337.

long-chain fatty acid activation
- ATP + CoA + ocdca -> PPi + AMP + H+ + strcoa in the cytosol_0. acyl coenzyme A ligase (EC 6.2.1.3), encoded by Paraburkholderia_fungorum_MAG_01__testmultiplegenomes.RAST.CDS.1544 or Paraburkholderia_fungorum_MAG_01__testmultiplegenomes.RAST.CDS.593 or Paraburkholderia_fungorum_MAG_01__testmultiplegenomes.RAST.CDS.1070 or Paraburkholderia_fungorum_MAG_01__testmultiplegenomes.RAST.CDS.1337.
- ATP + CoA + Myristic acid -> PPi + AMP + H+ + Myristoyl-CoA in the cytosol_0. acyl coenzyme A ligase (EC 6.2.1.3), encoded by Paraburkholderia_fungorum_MAG_01__testmultiplegenomes.RAST.CDS.1337 or Paraburkholderia_fungorum_MAG_01__testmultiplegenomes.RAST.CDS.1070 or Paraburkholderia_fungorum_MAG_01__testmultiplegenomes.RAST.CDS.1544 or Paraburkholderia_fungorum_MAG_01__testmultiplegenomes.RAST.CDS.593.

ketogluconate metabolism
- NADPH + H+ + 2,5-diketo-D-gluconate <-> NADP + 5-Dehydrogluconate in the cytosol_0. 5 dehydro D gluconate NADP plus 2 oxidoreductase (EC 1.1.1.-, 1.1.1.215), encoded by Paraburkholderia_fungorum_MAG_01__testmultiplegenomes.RAST.CDS.508.

trehalose biosynthesis I
- UDP-glucose + D-glucose-6-phosphate <-> UDP + Trehalose 6-phosphate in the cytosol_0. UDPglucose:D-glucose-6-phosphate 1-alpha-D-glucosyltransferase (EC 2.4.1.15), encoded by Paraburkholderia_fungorum_MAG_01__testmultiplegenomes.RAST.CDS.456.

9-decynoate biosynthesis
- ATP + Decanoate + ACP -> PPi + AMP + H+ + Decanoyl-ACP in the cytosol_0. acyl-[acyl-carrier-protein] synthetase  (n-C10:0) (EC 6.2.1.20), encoded by Paraburkholderia_fungorum_MAG_01__testmultiplegenomes.RAST.CDS.158 or (Paraburkholderia_fungorum_MAG_01__testmultiplegenomes.RAST.CDS.487 or Paraburkholderia_fungorum_MAG_01__testmultiplegenomes.RAST.CDS.1150 or Paraburkholderia_fungorum_MAG_01__testmultiplegenomes.RAST.CDS.1151).

beta-alanine biosynthesis II
- ATP + CoA + Propionate -> PPi + AMP + H+ + Propionyl-CoA in the cytosol_0. Propanoate:CoA ligase (AMP-forming) (EC 6.2.1.1, 6.2.1.17), encoded by Paraburkholderia_fungorum_MAG_01__testmultiplegenomes.RAST.CDS.178.

thiamine diphosphate biosynthesis I (E. coli)
- 2 H+ + 4-Amino-2-methyl-5-diphosphomethylpyrimidine + (2R,5Z)-4-methyl-5-[2-(phosphonatooxy)ethylidene]-2,5-dihydro-1,3-thiazole-2-carboxylate -> CO2 + PPi + Thiamine phosphate in the cytosol_0. thiamin phosphate synthase (EC 2.5.1.3), encoded by Paraburkholderia_fungorum_MAG_01__testmultiplegenomes.RAST.CDS.1688.

thiazole biosynthesis II (aerobic bacteria)
- 2 H2O + H+ + (2R,5Z)-4-methyl-5-[2-(phosphonatooxy)ethylidene]-2,5-dihydro-1,3-thiazole-2-carboxylate + C-terminal Gly-Gly residue -> 1-deoxy-D-xylulose5-phosphate + Iminoglycine + C-terminal Gly-NH-CH(2)-C(O)SH residue in the cytosol_0. thiazole synthase (EC 2.8.1.10), encoded by Paraburkholderia_fungorum_MAG_01__testmultiplegenomes.RAST.CDS.1687.

bis(guanylyl molybdenum cofactor) biosynthesis
- H+ + Molybdopterin + Mo-molybdopterin <-> H2O + bis(molybdenum cofactor) in the cytosol_0. rxn41683_c0, encoded by Paraburkholderia_fungorum_MAG_01__testmultiplegenomes.RAST.CDS.503.
- 2 GTP + bis(molybdenum cofactor) <-> 2 PPi + bis(guanylyl molybdopterin) cofactor in the cytosol_0. rxn44539_c0 (EC 2.7.7.77), encoded by Paraburkholderia_fungorum_MAG_01__testmultiplegenomes.RAST.CDS.503.

L-lysine degradation VII
- H2O2 + 2-Oxo-6-aminocaproate -> H2O + CO2 + 5-Aminopentanoate in the cytosol_0. RXN-8243, encoded by unknown gene.

prenylated FMNH2 biosynthesis
- FMNH2 + DMAP <-> Phosphate + 3,3,4,5-tetramethyl-7-[(2S,3S,4R)-2,3,4-trihydroxy-5-(phosphonatooxy)pentyl]-2,3-dihydro-1H,7H-naphtho[1,8-fg]pteridine-9,11(8H,10H)-dione in the cytosol_0. rxn46694_c0 (EC 2.5.1.129), encoded by Paraburkholderia_fungorum_MAG_01__testmultiplegenomes.RAST.CDS.1529 or Paraburkholderia_fungorum_MAG_01__testmultiplegenomes.RAST.CDS.1737.

biotin biosynthesis II
- L-Lysine + 8-Amino-7-oxononanoate <-> 7-8-Diaminononanoate + Allysine in the cytosol_0. L-lysine:8-amino-7-oxononanoate aminotransferase (EC 2.6.1.105), encoded by Paraburkholderia_fungorum_MAG_01__testmultiplegenomes.RAST.CDS.4.

guanylyl molybdenum cofactor biosynthesis
- GTP + Mo-molybdopterin <-> PPi + MGD in the cytosol_0. MobA (EC 2.7.7.77), encoded by Paraburkholderia_fungorum_MAG_01__testmultiplegenomes.RAST.CDS.503.

lipoate biosynthesis and incorporation III (Bacillus)
- Octanoyl-ACP + Gcv-H <-> H+ + ACP + N(6)-octanoyl-L-lysine residue in the cytosol_0. octanoyl:GcvH transferase (EC 2.3.1.181), encoded by Paraburkholderia_fungorum_MAG_01__testmultiplegenomes.RAST.CDS.2408.

iron reduction and absorption
- H+ + NAD + 2 Fe2+ <-> NADH + 2 fe3 in the cytosol_0. Fe2 plus NAD plus oxidoreductase (EC 1.16.1.7), encoded by unknown gene.

D-Glutamine and D-glutamate metabolism
- ATP + L-Alanine + UDP-MurNAc -> Phosphate + UDP-N-acetylmuramoyl-L-alanine + ADP + H+ in the cytosol_0. UDP-N-acetylmuramate:L-alanine ligase (ADP-forming) (EC 6.3.2.8), encoded by unknown gene.
- ATP + UDP-N-acetylmuramoyl-L-alanine + D-Glutamate -> Phosphate + UDP-N-acetylmuramoyl-L-alanyl-D-glutamate + H+ + ADP in the cytosol_0. UDP-N-acetylmuramoyl-L-alanine:D-glutamate ligase(ADP-forming) (EC 6.3.2.9), encoded by unknown gene.

vancomycin resistance I
- H2O + Ala-Ala -> 2 D-Alanine in the cytosol_0. D-Ala-D-Ala dipeptidase (EC 3.4.13.22, 3.4.17.14), encoded by unknown gene.